Dnah14
Organism: Rattus norvegicus (translated from human by orthology)
Identifier: A0A8I6AN36

Regulation collected from pathway and interaction resources:
1. A0A0G2JSI8 regulates transcription of Dnah14 [HTRIdb; PMID 20610535]
2. Foxp3 regulates transcription of Dnah14 [HTRIdb; PMID 20554955]
3. Trim28 (Transcription intermediary factor 1-beta) regulates transcription of Dnah14 [PAZAR; PMID 17542650]